Organism: Halogranum rubrum. Proteins placed by automatic annotation (unreviewed entries).

Sub-pathway: AMP from ADP
Step 1 of 1: adenylate kinase (EC 2.7.4.3). Genes: adk (SAMN04487950_1244, A0A1I4CNH0)
  AMP + ATP = 2 ADP [RHEA:12973]

Pathway: AMP biosynthesis via salvage pathway (purine metabolism) in Halogranum rubrum.
